# Proteasome - Gigantopelta aegis (peltospirid snail)
KEGG pathway gae03050
Organism: Gigantopelta aegis (peltospirid snail) (Eukaryotes > Animals > other Protostomes > Mollusks)
The steps and any description are KEGG's general ones. This genome's genes are matched to them by orthology.
Class: Genetic Information Processing > Folding, sorting and degradation

[Genes]
121372753: proteasome subunit alpha type-1-like [K02725; EC 3.4.25.1]
121385225: proteasome subunit alpha type-2-like [K02726; EC 3.4.25.1]
121371093: proteasome subunit alpha type-3-like [K02727; EC 3.4.25.1]
121380704: proteasome subunit alpha type-4-like isoform X1 [K02728; EC 3.4.25.1]
121367772: proteasome subunit alpha type-5 [K02729; EC 3.4.25.1]
121372740: proteasome subunit alpha type-6-like [K02730; EC 3.4.25.1]
121388389: proteasome subunit alpha type-7-like [K02731; EC 3.4.25.1]
121374951: proteasome subunit beta type-2-like [K02734; EC 3.4.25.1]
121390879: proteasome subunit beta type-2-like [K02734; EC 3.4.25.1]
121369463: proteasome subunit beta type-3-like [K02735; EC 3.4.25.1]
121370537: proteasome subunit beta type-4-like [K02736; EC 3.4.25.1]
121383418: proteasome subunit beta type-5-like [K02737; EC 3.4.25.1]
121366555: LOW QUALITY PROTEIN: proteasome subunit beta type-6-like [K02738; EC 3.4.25.1]
121390323: proteasome subunit beta type-6-like [K02738; EC 3.4.25.1]
121383205: proteasome subunit beta type-7-like [K02739; EC 3.4.25.1]
121380532: 26S proteasome regulatory subunit N1 [K03028]
121377152: 26S proteasome non-ATPase regulatory subunit 14 isoform X1 [K03030]
121372353: 26S proteasome regulatory subunit N12 [K03031]
121371521: 26S proteasome regulatory subunit N2 [K03032]
121385009: 26S proteasome regulatory subunit N3 [K03033]
121378769: 26S proteasome regulatory subunit N5 [K03035]
121381189: 26S proteasome regulatory subunit N6 [K03036]
121367965: 26S proteasome regulatory subunit N7 [K03037]
121388128: 26S proteasome regulatory subunit N8 [K03038]
121370330: 26S proteasome regulatory subunit N9 [K03039]
121390725: 26S proteasome regulatory subunit T1 [K03061]
121369640: 26S proteasome regulatory subunit T2 [K03062]
121371558: 26S proteasome regulatory subunit T3 [K03063]
121370396: 26S proteasome regulatory subunit 10B [K03064]
121386585: 26S proteasome regulatory subunit T5 [K03065]
121380981: 26S proteasome regulatory subunit T6 [K03066]
121376915: 26S proteasome regulatory subunit N13 [K06691]
121377718: 26S proteasome non-ATPase regulatory subunit 9-like [K06693]
121391244: LOW QUALITY PROTEIN: 26S proteasome non-ATPase regulatory subunit 9-like [K06693]
121380522: proteasome activator complex subunit 3-like [K06698]
121372679: proteasome activator subunit 4 [K06699]
121377216: proteasome inhibitor PI31 subunit-like [K06700]
121385424: 26S proteasome complex subunit SEM1-like [K10881]
121375514: proteasome maturation protein [K11599]
